Organism: Devosia aurantiaca. Proteins placed by automatic annotation (unreviewed entries).

Sub-pathway: NAD(+) from deamido-NAD(+) (L-Gln route)
Step 1 of 1: NAD(+) synthase (glutamine-hydrolyzing) (EC 6.3.5.1). Genes: nadE (G5575_14700, A0A6M1T1L5)
  deamido-NAD(+) + L-glutamine + ATP + H2O = L-glutamate + AMP + diphosphate + NAD(+) + H(+) [RHEA:24384]

Pathway: NAD(+) biosynthesis (cofactor biosynthesis) in Devosia aurantiaca.
